A KEGG organism pathway
Organism: Kaistella jeonii (Prokaryotes > Bacteria > Bacteroidota > Kaistella)
The steps and any description are KEGG's general ones. This genome's genes are matched to them by orthology.

## Genes
  trpE (NCTC13459_00857): Anthranilate synthase component 1 [K01657; EC 4.1.3.27]
  pabA (NCTC13459_00856): Para-aminobenzoate synthase glutamine amidotransferase component II [K01658; EC 4.1.3.27]
  devS (NCTC13459_02768): Redox sensor histidine kinase response regulator devS [K20263; EC 2.7.13.3]
  NCTC13459_03102: Uncharacterized protein conserved in bacteria [K20276]
  NCTC13459_00954: Long-chain-fatty-acid--CoA ligase FadD15 [K01897; EC 6.2.1.3]
  NCTC13459_02786: Long-chain-fatty-acid--CoA ligase FadD15 [K01897; EC 6.2.1.3]
  ribA (NCTC13459_02408): GTP cyclohydrolase-2 [K01497; EC 3.5.4.25]
  ribD (NCTC13459_01079): Riboflavin biosynthesis protein RibD [K11752; EC 3.5.4.26, 1.1.1.193]
  oprM (NCTC13459_01882): Outer membrane protein oprM precursor [K18139]
  yidC (NCTC13459_02458): Oxa1Ec [K03217]
  secDF (NCTC13459_00093): bifunctional preprotein translocase subunit SecD/SecF [K12257]
  NCTC13459_02575: preprotein translocase subunit SecE [K03073]
  NCTC13459_00928: preprotein translocase subunit SecG [K03075]
  secY (NCTC13459_01607): preprotein translocase subunit SecY [K03076]
  yajC (NCTC13459_02401): preprotein translocase subunit YajC [K03210]
  secA_1 (NCTC13459_01974): preprotein translocase subunit SecA [K03070; EC 7.4.2.8]
  ftsY (NCTC13459_01499): Cell division protein FtsY homolog [K03110]
  ffh (NCTC13459_00192): Fifty-four homolog [K03106; EC 3.6.5.4]

The pathway described above: Quorum sensing - Kaistella jeonii
KEGG pathway cjg02024
Class: Cellular Processes > Cellular community - prokaryotes
